Organism: Daphnia pulex. Proteins placed by automatic annotation (unreviewed entries).

Sub-pathway: protoheme from protoporphyrin-IX
Step 1 of 1: protoporphyrin ferrochelatase (EC 4.98.1.1). Genes: DAPPUDRAFT_128379 (E9GJ36)
  heme b + 2 H(+) = protoporphyrin IX + Fe(2+) [RHEA:22584]

Pathway: protoheme biosynthesis (porphyrin-containing compound metabolism) in Daphnia pulex.
